A KEGG organism pathway
Organism: Staphylococcus nepalensis (Prokaryotes > Bacteria > Bacilli > Staphylococcus)
Derived from the reference map by orthology, which does not show that the pathway is active here.

Interactions and regulation (reference wiring, genes placed by orthology):
Key: -> activation, -| inhibition, => induced expression, =| repressed expression, --- binding, -+- dissociation, ..> indirect effect, -/- lost interaction, ... state change.
Orthophosphate is linked to the complex of BJD96_07360 [pstB] + BJD96_07355 [pstA] + BJD96_07350 [pstC] + BJD96_07345 [pstS] (relation type not given)
Teichoic acid is linked to the complex of BJD96_05010 [tagH]/BJD96_11685 [tagH] + BJD96_05015 [tagG]/BJD96_11680 [tagG] (relation type not given)
Hemine is linked to the complex of BJD96_03035 [hrtA] + BJD96_03030 [hrtB] (relation type not given)
Spermidine/Putrescine is linked to BJD96_09430 [potB] (relation type not given)
Fe3+ is linked to the complex of BJD96_01500 [afuC] + BJD96_01505 [afuB] + BJD96_01510 [afuA] (relation type not given)
Molybdate is linked to the complex of BJD96_03500 [modC] + BJD96_03495 [modB] + BJD96_03490 [modA] (relation type not given)
L-Cystine is linked to the complex of BJD96_03440 [tcyN] + BJD96_03425 [tcyM] + BJD96_03430 [tcyL] + BJD96_03435 [tcyK] (relation type not given)
Bacitracin is linked to the complex of BJD96_01940 [bceA] + BJD96_01945 [bceB] (relation type not given)
L-Arginine/L-Lysine/L-Histidine is linked to BJD96_05220 [artQ] (relation type not given)
Betaine/Choline/L-Proline is linked to the complex of BJD96_13705 [proV] + BJD96_13700 [proW] (relation type not given)
Betaine/Choline/L-Proline is linked to the complex of BJD96_02620 [opuA] + BJD96_02625 [opuBD]/BJD96_02635 [opuBD] + BJD96_02630 [opuC]/BJD96_11255 [opuC] (relation type not given)
D-Methionine is linked to the complex of BJD96_10615 [metN] + BJD96_10610 [metI] + BJD96_01665 [metQ]/BJD96_10605 [metQ] (relation type not given)
Oligopeptide is linked to the complex of BJD96_09910 [oppF] + BJD96_09915 [oppD] + BJD96_09920 [oppC] + BJD96_09925 [oppB] + BJD96_09905 [oppA] (relation type not given)
Fe(III)dicitrate is linked to the complex of BJD96_03870 [fecB]/BJD96_13305 [fecB] + BJD96_03875 [fecC] + fecD (relation type not given)
Manganese is linked to the complex of BJD96_01435 [mntA]/BJD96_11705 [mntA] + BJD96_01430 [mntB]/BJD96_11710 [mntB] + BJD96_01425 [mntC]/BJD96_11715 [mntC] (relation type not given)
Zinc cation is linked to the complex of BJD96_06565 [znuC] + BJD96_06570 [znuB] + BJD96_02295 [znuA] (relation type not given)
AI-2/D-Ribose/D-Xylose is linked to the complex of BJD96_07545 [rbsA] + rbsC + BJD96_07535 [rbsB] (relation type not given)
Biotin is linked to BJD96_03455 [bioY] (relation type not given)
Biotin is linked to the complex of BJD96_02180 [ecfT]/BJD96_03790 [ecfT]/BJD96_09545 [ecfT] + BJD96_03780 [ecfA1] + BJD96_03455 [bioY] + BJD96_03785 [ecfA2] (relation type not given)
sn-Glycerol 3-phosphate is linked to the complex of BJD96_00320 [ugpC] + BJD96_00315 [ugpE] + BJD96_00310 [ugpA] + BJD96_00305 [ugpB] (relation type not given)

Genes:
BJD96_03490: molybdate ABC transporter substrate-binding protein [K02020]
BJD96_03495: molybdenum ABC transporter permease subunit [K02018]
BJD96_03500: molybdenum ABC transporter ATP-binding protein [K02017; EC 7.3.2.5]
BJD96_01510: ABC transporter substrate-binding protein [K02012]
BJD96_01505: iron ABC transporter permease [K02011]
BJD96_01500: ABC transporter [K02010; EC 7.2.2.7]
BJD96_09430: spermidine/putrescine ABC transporter permease [K11071]
BJD96_13700: glycine/betaine ABC transporter permease [K02001]
BJD96_13705: glycine betaine/L-proline ABC transporter ATP-binding protein [K02000; EC 7.6.2.9]
BJD96_02630: glycine/betaine ABC transporter substrate-binding protein [K05845]
BJD96_11255: glycine/betaine ABC transporter permease [K05845]
BJD96_02625: choline ABC transporter permease [K05846]
BJD96_02635: amino acid ABC transporter permease [K05846]
BJD96_02620: glycine/betaine ABC transporter ATP-binding protein [K05847; EC 7.6.2.9]
BJD96_07535: D-ribose ABC transporter substrate-binding protein [K10439]
rbsC (BJD96_07540): ribose ABC transporter permease [K10440]
BJD96_07545: sugar ABC transporter ATP-binding protein [K10441; EC 7.5.2.7]
BJD96_07550: D-ribose pyranase [K06726; EC 5.4.99.62]
BJD96_00305: glycerol-3-phosphate ABC transporter substrate-binding protein [K05813]
BJD96_00310: ABC transporter permease [K05814]
BJD96_00315: ABC transporter permease [K05815]
BJD96_00320: sugar ABC transporter ATP-binding protein [K05816; EC 7.6.2.10]
BJD96_07345: thioredoxine reductase [K02040]
BJD96_07350: phosphate ABC transporter permease subunit PstC [K02037]
BJD96_07355: phosphate ABC transporter, permease protein PstA [K02038]
BJD96_07360: phosphate ABC transporter ATP-binding protein [K02036; EC 7.3.2.1]
BJD96_03435: amino acid ABC transporter substrate-binding protein [K16957]
BJD96_03430: amino acid ABC transporter permease [K16958]
BJD96_03425: ABC transporter permease [K16959]
BJD96_03440: amino acid ABC transporter ATP-binding protein [K16960; EC 7.4.2.1]
BJD96_05220: glutamate ABC transporter permease [K17077]
BJD96_01665: methionine ABC transporter substrate-binding protein [K02073]
BJD96_10605: methionine ABC transporter substrate-binding protein [K02073]
BJD96_10610: methionine ABC transporter permease [K02072]
BJD96_10615: methionine ABC transporter ATP-binding protein [K02071]
BJD96_09905: peptide ABC transporter substrate-binding protein [K15580]
BJD96_09925: peptide ABC transporter permease [K15581]
BJD96_09920: peptide ABC transporter permease [K15582]
BJD96_09915: peptide ABC transporter ATP-binding protein [K15583]
BJD96_09910: peptide ABC transporter ATP-binding protein [K10823]
BJD96_03870: iron citrate ABC transporter substrate-binding protein [K23181]
BJD96_13305: iron citrate ABC transporter substrate-binding protein [K23181]
fecD (BJD96_03880): iron-dicitrate transporter subunit FecD [K23182]
BJD96_03875: iron-siderophore ABC transporter permease [K23183]
BJD96_01425: zinc ABC transporter substrate-binding protein [K19975]
BJD96_11715: manganese ABC transporter substrate-binding protein [K19975]
BJD96_01430: manganese ABC transporter permease [K19976]
BJD96_11710: manganese ABC transporter permease [K19976]
BJD96_01435: manganese ABC transporter ATP-binding protein [K19973; EC 7.2.2.5]
BJD96_11705: phosphonate ABC transporter ATP-binding protein [K19973; EC 7.2.2.5]
BJD96_02295: ABC transporter substrate-binding protein [K09815]
BJD96_06570: metal ABC transporter permease [K09816]
BJD96_06565: zinc ABC transporter ATP-binding protein [K09817; EC 7.2.2.20]
BJD96_03455: biotin biosynthesis protein BioY [K03523]
BJD96_02180: ECF transporter [K16785]
BJD96_03790: transporter [K16785]
BJD96_09545: cobalt ABC transporter permease [K16785]
BJD96_03780: energy-coupling factor transporter ATPase [K16786; EC 7.-.-.-]
BJD96_03785: energy-coupling factor transporter ATPase [K16787; EC 7.-.-.-]
BJD96_05015: sugar ABC transporter permease [K09692]
BJD96_11680: teichoic acid ABC transporter permease [K09692]
BJD96_05010: teichoic acid ABC transporter ATP-binding protein [K09693; EC 7.5.2.4]
BJD96_11685: teichoic acid export protein ATP-binding subunit [K09693; EC 7.5.2.4]
BJD96_03030: heme ABC transporter permease [K09813]
BJD96_03035: hemin ABC transporter ATP-binding protein [K09814; EC 7.6.2.-]
BJD96_01945: bacitracin ABC transporter permease [K11632]
BJD96_01940: bacitracin ABC transporter ATP-binding protein [K11631]
BJD96_02280: multidrug ABC transporter permease/ATP-binding protein [K18889]
BJD96_02285: multidrug ABC transporter ATP-binding protein [K18890]
BJD96_11655: antibiotic ABC transporter ATP-binding protein [K18104; EC 7.6.2.2]
BJD96_11435: thiol reductant ABC exporter subunit CydC [K16012]
BJD96_11440: cysteine ABC transporter ATP-binding protein [K16013]
BJD96_01820: macrolide efflux ABC transporter Msr(A) [K18231]

This pathway is ABC transporters - Staphylococcus nepalensis.
KEGG pathway snl02010
Class: Environmental Information Processing > Membrane transport
